EMBL GEMs Criblamydia sequanensis CRIB 18: Cofactor and Prosthetic Group Biosynthesis
Organism: Criblamydia sequanensis CRIB 18
74 reactions and 62 genes.
The model file names no subsystems; reactions are grouped by the subsystem or pathway that their identifiers have in BiGG, VMH, KEGG or MetaCyc, so a group may be only a fragment of its pathway.

1. Biotin synthase (ala-L producing) (BTS2)
   L-Cysteine + Dethiobiotin -> L-Alanine + Biotin + 2 H+  (cytosol)
   Genes: WP_041018412.1

2. Alanine transaminase (ALATA_L2)
   L-Alanine + Pyridoxal 5'-phosphate -> Pyridoxamine 5'-phosphate + Pyruvate  (cytosol)
   Genes: WP_041016982.1

3. Pyridoxamine 5'-phosphate oxidase (PYAM5PO), EC 1.4.3.5
   H2O + O2 + Pyridoxamine 5'-phosphate -> Hydrogen peroxide + Ammonium + Pyridoxal 5'-phosphate  (cytosol)
   Genes: WP_041017885.1 or WP_041018294.1

4. D-alanine transaminase (ALATA_D2)
   D-Alanine + Pyridoxal 5'-phosphate -> Pyridoxamine 5'-phosphate + Pyruvate  (cytosol)
   Genes: WP_041016982.1

5. 1-deoxy-D-xylulose 5-phosphate synthase (DXPS), EC 2.2.1.7
   Glyceraldehyde 3-phosphate + H+ + Pyruvate -> CO2 + 1-deoxy-D-xylulose 5-phosphate  (cytosol)
   Genes: WP_053332050.1

6. 1-deoxy-D-xylulose reductoisomerase (DXPRIi), EC 1.1.1.267
   1-deoxy-D-xylulose 5-phosphate + H+ + NADPH -> 2-C-methyl-D-erythritol 4-phosphate + NADP+  (cytosol)
   Genes: WP_041018279.1

7. 2-C-methyl-D-erythritol 4-phosphate cytidylyltransferase (MEPCT), EC 2.7.7.60
   2-C-methyl-D-erythritol 4-phosphate + CTP + H+ -> 4-(cytidine 5'-diphospho)-2-C-methyl-D-erythritol + Diphosphate  (cytosol)
   Genes: WP_041016800.1

8. 4-(cytidine 5'-diphospho)-2-C-methyl-D-erythritol kinase (CDPMEK), EC 2.7.1.148
   4-(cytidine 5'-diphospho)-2-C-methyl-D-erythritol + ATP -> 2-phospho-4-(cytidine 5'-diphospho)-2-C-methyl-D-erythritol + ADP + H+  (cytosol)

9. 2-C-methyl-D-erythritol 2,4-cyclodiphosphate synthase (MECDPS), EC 4.6.1.12
   2-phospho-4-(cytidine 5'-diphospho)-2-C-methyl-D-erythritol -> 2-C-methyl-D-erythritol 2,4-cyclodiphosphate + CMP  (cytosol)
   Genes: WP_041016800.1 or WP_053331989.1

10. 2C-methyl-D-erythritol 2,4 cyclodiphosphate dehydratase (MECDPDH2)
   2-C-methyl-D-erythritol 2,4-cyclodiphosphate + NADH -> 1-hydroxy-2-methyl-2-(E)-butenyl 4-diphosphate + H2O + NAD+  (cytosol)

11. 1-hydroxy-2-methyl-2-(E)-butenyl 4-diphosphate reductase (dmpp) (DMPPS), EC 1.17.1.2
   H+ + 1-hydroxy-2-methyl-2-(E)-butenyl 4-diphosphate + NADH -> Dimethylallyl diphosphate + H2O + NAD+  (cytosol)
   Genes: WP_041018592.1 or WP_041018627.1

12. Dimethylallyltranstransferase (DMATT), EC 2.5.1.1
   Dimethylallyl diphosphate + Isopentenyl diphosphate -> Geranyl diphosphate + Diphosphate  (cytosol)
   Genes: WP_041018569.1

13. Geranyltranstransferase (GRTT), EC 2.5.1.10
   Geranyl diphosphate + Isopentenyl diphosphate -> Farnesyl diphosphate + Diphosphate  (cytosol)
   Genes: WP_041018569.1

14. Heme O synthase (HEMEOS), EC 2.5.1.-
   Farnesyl diphosphate + H2O + Protoheme -> Heme O + Diphosphate  (cytosol)
   Genes: WP_041018782.1

15. Octaprenyl pyrophosphate synthase (OCTDPS), EC 2.5.1.90
   Farnesyl diphosphate + 5 Isopentenyl diphosphate -> All-trans-Octaprenyl diphosphate + 5 Diphosphate  (cytosol)

16. 1,4-dihydroxy-2-naphthoate octaprenyltransferase (DHNAOT)
   1,4-Dihydroxy-2-naphthoate + All-trans-Octaprenyl diphosphate -> 2-Demethylmenaquinone 8 + CO2 + H+ + Diphosphate  (cytosol)
   Genes: WP_041017121.1

17. S-adenosylmethione:2-demethylmenaquinone methyltransferase (AMMQT8_2)
   2-Demethylmenaquinone 8 + S-Adenosyl-L-methionine -> S-Adenosyl-L-homocysteine + H+ + Menaquinone 8  (cytosol)
   Genes: WP_041017119.1

18. 1,4-dihydroxy-2-naphthoate octaprenyltransferase (DHNAOT4), EC 2.5.1.74
   1,4-Dihydroxy-2-naphthoate + H+ + All-trans-Octaprenyl diphosphate -> 2-Demethylmenaquinol 8 + CO2 + Diphosphate  (cytosol)
   Genes: WP_041017121.1

19. S-adenosylmethione:2-demthylmenaquinole methyltransferase (menaquinone 8) (AMMQLT8), EC 2.1.1.163
   2-Demethylmenaquinol 8 + S-Adenosyl-L-methionine -> S-Adenosyl-L-homocysteine + H+ + Menaquinol 8  (cytosol)
   Genes: WP_041017119.1

20. Undecaprenyl diphosphate synthase (UDCPDPS), EC 2.5.1, 2.5.1.31, 2.5.1.
   Farnesyl diphosphate + 8 Isopentenyl diphosphate -> 8 Diphosphate + Undecaprenyl diphosphate  (cytosol)
   Genes: WP_041018214.1

21. 1-hydroxy-2-methyl-2-(E)-butenyl 4-diphosphate reductase (ipdp) (IPDPS), EC 1.17.1.2
   H+ + 1-hydroxy-2-methyl-2-(E)-butenyl 4-diphosphate + NADH -> H2O + Isopentenyl diphosphate + NAD+  (cytosol)
   Genes: WP_041018592.1 or WP_041018627.1

22. Pyridoxine 5'-phosphate synthase (PDX5PS)
   1-deoxy-D-xylulose 5-phosphate + NAD+ + O-Phospho-4-hydroxy-L-threonine -> CO2 + H+ + 2 H2O + NADH + Pyridoxine 5'-phosphate + Phosphate  (cytosol)

23. Pyridoxine 5'-phosphate oxidase (PDX5POi), EC 1.4.3.5
   O2 + Pyridoxine 5'-phosphate -> Hydrogen peroxide + Pyridoxal 5'-phosphate  (cytosol)
   Genes: WP_041017885.1 or WP_041018294.1

24. Biotin synthase (BTS3r), EC 2.8.1.6
   Dethiobiotin + 2 Sulfur <-> Biotin + Hydrogen sulfide  (cytosol)
   Genes: WP_079978064.1

25. Biotin synthase (BTS4), EC 2.8.1.6
   S-Adenosyl-L-methionine + Dethiobiotin + Sulfur -> Biotin + 5'-Deoxyadenosine + H+ + L-Methionine  (cytosol)
   Genes: WP_041018412.1

26. 5'-deoxyadenosine nuclosidase (5DOAN)
   5'-Deoxyadenosine + H2O -> 5'-deoxyribose + Adenine  (cytosol)

27. Erythrose 4-phosphate dehydrogenase (E4PD), EC 1.2.1.72
   D-Erythrose 4-phosphate + H2O + NAD+ <-> 4-Phospho-D-erythronate + 2 H+ + NADH  (cytosol)
   Genes: WP_041016571.1

28. Erythronate 4-phosphate (4per) dehydrogenase (PERD), EC 1.1.1.290
   4-Phospho-D-erythronate + NAD+ <-> H+ + NADH + 2-Oxo-3-hydroxy-4-phosphobutanoate  (cytosol)

29. O-Phospho-4-hydroxy-L-threonine:2-oxoglutarate aminotransferase (OHPBAT), EC 2.6.1.52
   L-Glutamate + 2-Oxo-3-hydroxy-4-phosphobutanoate <-> 2-Oxoglutarate + O-Phospho-4-hydroxy-L-threonine  (cytosol)

30. Glutathione oxidoreductase (GTHOr), EC 1.8.1.7
   Oxidized glutathione + H+ + NADPH <-> 2 Reduced glutathione + NADP+  (cytosol)

31. GTP cyclohydrolase I (GTPCI), EC 3.5.4.16
   GTP + H2O -> 2-Amino-4-hydroxy-6-(erythro-1,2,3-trihydroxypropyl)dihydropteridine triphosphate + Formate + H+  (cytosol)
   Genes: WP_041016988.1

32. Dihydroneopterin triphosphate pyrophosphatase (DNTPPA), EC 3.6.1.67
   2-Amino-4-hydroxy-6-(erythro-1,2,3-trihydroxypropyl)dihydropteridine triphosphate + H2O -> Dihydroneopterin monophosphate + H+ + Diphosphate  (cytosol)
   Genes: WP_041016646.1 or WP_041016880.1 or WP_041017238.1 or WP_041018695.1 or WP_041018745.1 or WP_053331760.1 or WP_079977946.1

33. Dihydroneopterin monophosphate dephosphorylase (DNMPPA), EC 3.6.1.-
   Dihydroneopterin monophosphate + H2O -> Dihydroneopterin + Phosphate  (cytosol)
   Genes: WP_041017134.1 or WP_041017238.1 or WP_041018745.1 or WP_079977946.1

34. Dihydroneopterin aldolase reversible (DHNPA2r), EC 4.1.2.25
   Dihydroneopterin <-> 6-hydroxymethyl dihydropterin + Glycolaldehyde  (cytosol)

35. 6-hydroxymethyl-dihydropterin pyrophosphokinase (HPPK2), EC 2.7.6.3
   6-hydroxymethyl dihydropterin + ATP -> 6-hydroxymethyl-dihydropterin pyrophosphate + AMP + H+  (cytosol)
   Genes: WP_041016511.1

36. Dihydropteroate synthase (DHPS2), EC 2.5.1.15
   4-Aminobenzoate + 6-hydroxymethyl-dihydropterin pyrophosphate -> Dihydropteroate + Diphosphate  (cytosol)
   Genes: WP_041017555.1

37. Dihydrofolate synthase (DHFS), EC 6.3.2.17
   ATP + Dihydropteroate + L-Glutamate -> ADP + 7,8-Dihydrofolate + H+ + Phosphate  (cytosol)
   Genes: WP_041017450.1 or WP_041017555.1

38. Dihydrofolate reductase (DHFR), EC 1.5.1.3
   7,8-Dihydrofolate + H+ + NADPH <-> NADP+ + 5,6,7,8-Tetrahydrofolate  (cytosol)
   Genes: WP_041018443.1

39. Isochorismate synthase (ICHORS), EC 5.4.4.2
   Chorismate <-> Isochorismate  (cytosol)
   Genes: WP_041017125.1

40. NAD diphosphatase (NADDP), EC 3.6.1.9
   H2O + NAD+ -> AMP + 2 H+ + NMN  (cytosol)
   Genes: WP_041017134.1 or WP_041018522.1

41. Nicotinamide-nucleotide adenylyltransferase (NMNAT), EC 2.7.7.18
   ATP + H+ + NMN -> NAD+ + Diphosphate  (cytosol)
   Genes: WP_041017042.1

42. NAD kinase (NADK), EC 2.7.1.23
   ATP + NAD+ -> ADP + H+ + NADP+  (cytosol)
   Genes: WP_041018751.1

43. NAD nucleosidase (NADN), EC 3.5.1.-
   H2O + NAD+ -> ADPribose + H+ + Nicotinamide  (cytosol)

44. Nicotinamidase (NNAM), EC 3.5.1.19
   H2O + Nicotinamide -> Nicotinate + Ammonium  (cytosol)
   Genes: WP_041016576.1

45. Nicotinic acid mononucleotide pyrophosphorylase (NAMNPP), EC 6.3.4.21
   ATP + H2O + Nicotinate + 5-Phospho-alpha-D-ribose 1-diphosphate -> ADP + Nicotinate D-ribonucleotide + Phosphate + Diphosphate  (cytosol)
   Genes: WP_041016575.1

46. NAD synthase (nh3) (NADS1), EC 6.3.1.5
   ATP + Deamino-NAD+ + Ammonium -> AMP + H+ + NAD+ + Diphosphate  (cytosol)
   Genes: WP_041016430.1

47. Riboflavin kinase (RBFK), EC 2.7.1.26
   ATP + Riboflavin -> ADP + FMN + H+  (cytosol)
   Genes: WP_041017573.1

48. FMN adenylyltransferase (FMNAT), EC 2.7.7.2
   ATP + FMN + H+ -> FAD + Diphosphate  (cytosol)
   Genes: WP_041017573.1

49. FMN reductase (FMNRx), EC 1.5.1.42
   FMN + H+ + NADH -> Reduced FMN + NAD+  (cytosol)
   Genes: WP_041016644.1

50. Ribosylnicotinamide kinase (RNMK), EC 2.7.1.22
   ATP + N Ribosylnicotinamide C11H15N2O5 -> ADP + H+ + NMN  (cytosol)
   Genes: WP_053332062.1

51. O-succinylbenzoate-CoA synthase (SUCBZS), EC 4.2.1.113
   2-Succinyl-6-hydroxy-2,4-cyclohexadiene-1-carboxylate -> H2O + O-Succinylbenzoate  (cytosol)
   Genes: WP_041018439.1

52. O-succinylbenzoate-CoA ligase (SUCBZL), EC 6.2.1.26
   ATP + CoA + O-Succinylbenzoate -> AMP + Diphosphate + O-Succinylbenzoyl-CoA  (cytosol)
   Genes: WP_079977968.1

53. 1,4-dihydroxy-2-napthoyl-CoA synthase (DHNCOAS)
   H+ + O-Succinylbenzoyl-CoA -> 1,4-dihydroxy-2-napthoyl-CoA + H2O  (cytosol)
   Genes: WP_041017122.1

54. 1,4-dihydroxy-2-napthoyl-CoA thioesterase (DHNCOAT)
   1,4-dihydroxy-2-napthoyl-CoA + H2O -> CoA + 1,4-Dihydroxy-2-naphthoate + H+  (cytosol)

55. Naphthoate synthase (NPHS), EC 4.1.3.36
   O-Succinylbenzoyl-CoA -> CoA + 1,4-Dihydroxy-2-naphthoate  (cytosol)
   Genes: WP_041017122.1

56. Thiamine kinase (TMK), EC 2.7.1.89
   ATP + Thiamin -> ADP + H+ + Thiamin monophosphate  (cytosol)

57. Thiamine-phosphate kinase (TMPK), EC 2.7.4.16
   ATP + Thiamin monophosphate -> ADP + Thiamine diphosphate  (cytosol)

58. Biotin synthase (BTS5)
   [2Fe-2S] iron-sulfur cluster + S-Adenosyl-L-methionine + Dethiobiotin -> [2Fe-1S] desulfurated iron-sulfur cluster + Biotin + 5'-Deoxyadenosine + H+ + L-Methionine  (cytosol)
   Genes: WP_041018412.1

59. ISC [2Fe-2S] regeneration (I2FE2SR)
   [2Fe-1S] desulfurated iron-sulfur cluster + IscS with bound sulfur + IscU scaffold protein -> 4 H+ + IscS sulfur acceptor protein + IscU with bound [2Fe-2S] cluster  (cytosol)
   Genes: WP_041017116.1 and WP_041018132.1

60. ISC Cysteine desulfuration (ICYSDS)
   L-Cysteine + IscS sulfur acceptor protein -> L-Alanine + IscS with bound sulfur  (cytosol)
   Genes: WP_041017116.1

61. ISC [2Fe-2S] Transfer (I2FE2ST)
   4 H+ + IscU with bound [2Fe-2S] cluster -> [2Fe-2S] iron-sulfur cluster + IscU scaffold protein  (cytosol)
   Genes: WP_041017116.1 and WP_041018132.1

62. SUF [2Fe-2S] regeneration (S2FE2SR)
   [2Fe-1S] desulfurated iron-sulfur cluster + ATP + H2O + SufBCD scaffold complex + SufSE with bound sulfur -> ADP + 5 H+ + Phosphate + SufBCD with bound [2Fe-2S] cluster + SufSE sulfur acceptor complex  (cytosol)
   Genes: WP_041017491.1 and WP_041018072.1 and WP_041018073.1 and WP_041018074.1 and WP_041018177.1

63. SUF [2Fe-2S] Transfer (S2FE2ST)
   4 H+ + SufBCD with bound [2Fe-2S] cluster -> [2Fe-2S] iron-sulfur cluster + SufBCD scaffold complex  (cytosol)

64. SUF Cysteine desulfuration (SCYSDS)
   L-Cysteine + SufSE sulfur acceptor complex -> L-Alanine + SufSE with bound sulfur  (cytosol)
   Genes: WP_041017491.1 and WP_041018074.1

65. Coproporphyrinogen oxidase (O2 required) (CPPPGO), EC 1.3.3.3
   Coproporphyrinogen III + 2 H+ + O2 -> 2 CO2 + 2 H2O + Protoporphyrinogen IX  (cytosol)
   Genes: WP_041017628.1 or WP_041017908.1

66. Protoporphyrinogen oxidase (aerobic) (PPPGO), EC 1.3.3.4
   1.5 O2 + Protoporphyrinogen IX -> 3 H2O + Protoporphyrin  (cytosol)
   Genes: WP_041017577.1 or WP_053332037.1

67. Ferrochelatase (FCLT), EC 4.99.1.1
   Fe2+ + Protoporphyrin -> 2 H+ + Protoheme  (cytosol)
   Genes: WP_053331704.1

68. Glutamate-1-semialdehyde aminotransferase (G1SAT), EC 5.4.3.8
   L-Glutamate 1-semialdehyde <-> 5-Amino-4-oxopentanoate  (cytosol)
   Genes: WP_053331815.1

69. Porphobilinogen synthase (PPBNGS), EC 4.2.1.24
   2 5-Amino-4-oxopentanoate -> H+ + 2 H2O + Porphobilinogen  (cytosol)
   Genes: WP_041016395.1

70. Hydroxymethylbilane synthase (HMBS), EC 4.3.1.8
   H2O + 4 Porphobilinogen -> Hydroxymethylbilane + 4 Ammonium  (cytosol)
   Genes: WP_053331643.1

71. Uroporphyrinogen-III synthase (UPP3S), EC 4.2.1.75
   Hydroxymethylbilane -> H2O + Uroporphyrinogen III  (cytosol)
   Genes: WP_041016396.1

72. Uroporphyrinogen decarboxylase (uroporphyrinogen III) (UPPDC1), EC 4.1.1.37
   4 H+ + Uroporphyrinogen III -> 4 CO2 + Coproporphyrinogen III  (cytosol)
   Genes: WP_041016407.1

73. Glutamyl-tRNA reductase (GLUTRR), EC 1.2.1.70
   L-Glutamyl-tRNA(Glu) + H+ + NADPH -> L-Glutamate 1-semialdehyde + NADP+ + TRNA (Glu)  (cytosol)
   Genes: WP_053331659.1

74. Glutamyl-tRNA synthetase (GLUTRS), EC 6.1.1.24
   ATP + L-Glutamate + TRNA (Glu) -> AMP + L-Glutamyl-tRNA(Glu) + Diphosphate  (cytosol)
   Genes: WP_041018288.1